Leucine, isoleucine and valine metabolism
Pan troglodytes pathway, WikiPathways WP4686
This pathway was inferred from Homo sapiens pathway WP4686.gpml (WP4686_r139823) with a 92.0% conversion rate.
Classified as: 3-hydroxy-3-methylglutaryl-CoA lyase deficiency pathway; isoleucine metabolic pathway; methylmalonic acidemia pathway; isovaleric acidemia pathway; methylmalonic acidemia; 3-Methylcrotonyl-CoA carboxylase deficiency; propionic acidemia pathway; propionic acidemia; valine metabolic pathway; methylmalonate semialdehyde dehydrogenase deficiency pathway; leucine metabolic pathway; isobutyryl-CoA dehydrogenase deficiency pathway; isovaleric acidemia; malonic aciduria pathway; 3-methylglutaconic aciduria type 4; inherited metabolic disorder; maple syrup urine disease pathway; maple syrup urine disease

This pathway shows disorders related to leucine, isoleusine and valine metabolism. These three substrates are part of a group of chemicals called Branched-chain amino acids (BCAAs), which are essential nutrients and can be found in meat, dairy, and legumes. BCAAs stimulate the building of protein in muscle and possibly reduce muscle breakdown. Disorders resulting from an enzyme defect are highlighted in pink. 
This pathway was inspired by Chapter 7 of the book of Blau (ISBN 3642403360 (978-3642403361)).

Interactions:
- L-Leucine -> Leucine
- L-Leucine => 2-Oxoisocaproate + BCAA aminotransferase deficency (catalysed by (BCAT1, Aminotransferase, BCAT2))
- 2-Oxoisocaproate -> (2-Oxoisocaproate, 2-Hydroxyisocaproate)
- 2-Oxoisocaproate => Isovaleryl-CoA (catalysed by BCKDH (BCKDHA {TPP}, DBT, DLD, BCKDHB {TPP}); linked disease: Maple syrup urine disease; Maple syrup urine disease 1a; Maple syrup urine disease 1b; Maple syrup urine disease II; Rhea 25178)
- Isovaleryl-CoA -> (3-Hydroxyisovalerate, Isovalerylglycine, Isovaleryglucuronide, Isovaleric acid, 4-Hydroxyisovaleric acid, Isovalerylcarnitine)
- Isovaleryl-CoA => 3-Methylcrotonyl-CoA (catalysed by IVD; linked disease: Isovaleric acidemia; Rhea 31064; Annotated with RHEA:31064 (uses FAD) iso RHEA:12277 (which uses flavoproteins, unlikely being used in this reaction). Rhea links out to correct Uniprot ID, however Uniprot only provides later Rhea-ID.)
- 3-Methylcrotonyl-CoA -> (3-Hydroxyisovalerate, 3-Methylcrotonylglycine, C5-Hydroxyacylcarnitine)
- 3-Methylcrotonyl-CoA => 3-Methyl-glutaconyl-CoA (catalysed by Biotin:MCCC1:MCCC2 complex; linked disease: Methylcrotonyl glycinuria; Rhea 13590)
- 3-Methyl-glutaconyl-CoA => (3-Methylglutarylcarnitine, 3-Hydroxyisovalerate, C5-Hydroxyacylcarnitine, 3-Methylglutarate, 3-Methylglutaconate)
- 3-Methyl-glutaconyl-CoA => 3-Hydroxy-3-methylglutaryl-CoA (catalysed by AUH; linked disease: Methylglutaconic aciduria type IV; Rhea 21538)
- 3-Hydroxy-3-methylglutaryl-CoA -> (3-Methylglutaconate, 3-Hydroxyisovalerate, 3-Methylglutarate, C5-Hydroxyacylcarnitine, 3-Hydroxy-3-methylglutarate, 3-Methylcrotonylglycine, 3-Hydroxyhexanoyl-carnitine)
- 3-Hydroxy-3-methylglutaryl-CoA => Acetoacetate + Acetyl-CoA (catalysed by HMGCLL1; linked disease: 3-Hydroxy-3- methylglutaric aciduria; Rhea 24405)
- Acetoacetate -> (3-Hydroxybutyrate, Ketone Bodies)
- L-Isoleucine -> Isoleucine
- L-Isoleucine => 2-Oxo-3-methylvalerate + alloisoleucine + BCAA aminotransferase deficency (catalysed by (BCAT1, Aminotransferase, BCAT2); Rhea 24802)
- 2-Oxo-3-methylvalerate -> (2-Oxo-3-methylvalerate, 2-Hydroxy-3-methylvalerate)
- 2-Oxo-3-methylvalerate => 2-Methylbutyryl-CoA (catalysed by BCKDH (DBT, DLD, BCKDHA {TPP}, BCKDHB {TPP}); linked disease: Maple syrup urine disease; Maple syrup urine disease 1a; Maple syrup urine disease 1b; Maple syrup urine disease II; No Rhea ID found)
- 2-Methylbutyryl-CoA -> (2-Methylbutyrylcarnitine, 2-Methylbutyrylglycine, 2-Ethylhydracrylic acid)
- 2-Methylbutyryl-CoA => Tiglyl-CoA (catalysed by ACADSB; linked disease: 2-Methylbutyryl- glycinuria; Rhea 31120)
- Tiglyl-CoA -> Tiglylglycine
- Tiglyl-CoA => 2-Methyl-3-hydroxy-butyryl-CoA (catalysed by Hydratase; Rhea 31121)
- 2-Methyl-3-hydroxy-butyryl-CoA -> (Tiglylglycine, 2-Methyl-3-hydroxybutyrate, Tiglylcarnitine, 2-Methyl-3-hydroxybutyryl-carnitine)
- 2-Methyl-3-hydroxy-butyryl-CoA => 2-Methylaceto-acetyl-CoA (catalysed by HSD17B10; linked disease: 2-Methyl-3-hydroxy- butyryl-CoA dehydrogenase deficiency; Rhea 13282)
- 2-Methylaceto-acetyl-CoA -> (Tiglylgycine, 2-Methylacetoacetic acid, 2-Methyl-3-hydroxybutyrate, Tiglycarnitine, 2-Methyl-3-hydroxy-butyrylcarnitine)
- 2-Methylaceto-acetyl-CoA => Acetyl-CoA + Propionyl-CoA (catalysed by ACAT1; linked disease: Alpha-methyl- acetoacetic aciduria; Rhea 30721)
- L-Valine -> Valine
- L-Valine => 2-Oxo-isovalerate + BCAA aminotransferase deficency (catalysed by (BCAT1, Aminotransferase, BCAT2); Rhea 22913)
- 2-Oxo-isovalerate -> (2-Oxoisovalerate, 2-Hydroxyisovalerate)
- 2-Oxo-isovalerate => Isobutyryl-CoA (catalysed by BCKDH (DBT, DLD, BCKDHA {TPP}, BCKDHB {TPP}); linked disease: Maple syrup urine disease; Maple syrup urine disease 1a; Maple syrup urine disease 1b; Maple syrup urine disease II; Rhea 13458)
- Isobutyryl-CoA -> (Isobutyrylcarnitine, Isobutyrylglycine)
- Isobutyryl-CoA => Methacrylyl-CoA + Isobutyryl-CoA dehydrogensae deficency (catalysed by ACAD8; Rhea 31096)
- Methacrylyl-CoA => 3-Hydroxyiso-butyryl-CoA (catalysed by ECHS1; Rhea 31176)
- 3-Hydroxyiso-butyryl-CoA -> Methacrylic acid conjugates: (S-2-carboxypropylcysteine, S-2-carboxypropylcysteamine)
- 3-Hydroxyiso-butyryl-CoA -> (3-Hydroxyisobutyrylcarnitine, 2-Hydroxyisovalerate)
- 3-Hydroxyiso-butyryl-CoA => 3-Hydroxyisobutyrate + 3-Hydroxyisobutyryl-CoA decylase deficency (catalysed by HIBCH; Rhea 31252)
- 3-Hydroxyisobutyrate -> (3-Hydroxyisobutyrate, 2-Hydroxyisovalerate, 3-Hydroxyisobutyrylcarnitine)
- 3-Hydroxyisobutyrate => Methylmalonate semialdehyde (catalysed by HIBADH; linked disease: 3-Hydroxyisobutyrate dehydrogenase deficiency; Rhea 31276)
- Methylmalonate semialdehyde -> (3-Aminoisobutyric acid, 3-Hydroxyisobutyrate, 3-Hydroxypropionic acid, Ethylmalonic acid, Beta-alanine)
- Methylmalonate semialdehyde => Propionyl-CoA (catalysed by ALDH6A1; linked disease: Methylmalonate semialdehyde dehydrogenase deficiency; Rhea 31048)
- Propionyl-CoA -> (3-Hydroxypropionate, Propionylglycine, Tiglylglycine, Propionylcarnitine, R,S-Methylcitrate)
- Propionyl-CoA => Methylmalonyl-CoA (catalysed by PCCB:PCCA complex; linked disease: Propionic acidemia; Rhea 23721; Reaction confirmed by UniProt linked to Rhea)
- Methylmalonyl-CoA -> (Methylmalonate, R,S-Methylcitrate, 3-Hydroxypropionate, Propionylcarnitine, Methylmalonylcarnitine)
- Methylmalonyl-CoA => Succinyl-CoA (catalysed by MMUT; linked disease: Methylmalonic acidemia; Rhea 22889)
- (Methylmalonate, Malonate) -> (Malonic acid, Methylmalonic acid, Malonylcarnitine) (dashed line)
- Methylmalonate => Methylmalonyl-CoA + Combined MMA and MA (catalysed by ACSF3; Rhea 17347)
- Malonate => Malonyl-CoA + Combined MMA and MA (catalysed by ACSF3; Rhea 32140)
- Malonyl-CoA => Acetyl-CoA (catalysed by MLYCD; linked disease: Malonic aciduria)
- Malonyl-CoA -> (Malonic acid, Ethylmalonic acid, Methylmalonic acid, Malonylcarnitine)
- Ketone Bodies -> [Ketone body synthesis]
- Ketone Bodies -> [Ketolysis]

Genes and proteins (24): PCCB, BCKDHA, BCAT1, DBT, AUH, MCCC1, IVD, MLYCD, ACSF3, HSD17B10, HMGCLL1, ACADSB, ACAT1, DLD, HIBCH, ECHS1, ACAD8, PCCA, ALDH6A1, HIBADH, MMUT, BCKDHB, MCCC2, BCAT2

Metabolites: Methylmalonate, alloisoleucine, Biotin, 3-Methylcrotonyl-CoA, 3-Hydroxybutyrate, 2-Oxoisovalerate, Isobutyrylcarnitine, 3-Hydroxy-3-methylglutaryl-CoA, Isoleucine, 3-Hydroxyisobutyrate, Malonic acid, L-Valine, Isobutyrylglycine, 2-Hydroxyisovalerate, S-2-carboxypropylcysteine, Malonate, Methylmalonyl-CoA, 3-Hydroxyisobutyrylcarnitine, Acetoacetate, 2-Methylaceto-acetyl-CoA, 2-Methyl-3-hydroxy-butyryl-CoA, Valine, Tiglyl-CoA, L-Isoleucine, 2-Methylbutyryl-CoA, 2-Oxo-3-methylvalerate, L-Leucine, Acetyl-CoA, 2-Oxoisocaproate, S-2-carboxypropylcysteamine, Malonyl-CoA, Isovaleryl-CoA, Methacrylyl-CoA, Isobutyryl-CoA, 2-Oxo-isovalerate, Succinyl-CoA, Propionyl-CoA, Methylmalonate semialdehyde, 3-Hydroxyiso-butyryl-CoA, 2-Hydroxyisocaproate, 3-Hydroxyisovalerate, Leucine, Isovalerylglycine, Isovaleryglucuronide, Isovaleric acid, 4-Hydroxyisovaleric acid, Isovalerylcarnitine, 3-Methylcrotonylglycine, C5-Hydroxyacylcarnitine, 3-Methylglutaconate, 3-Methylglutarylcarnitine, 3-Methylglutarate, 3-Hydroxy-3-methylglutarate, 3-Hydroxyhexanoyl-carnitine, Ketone Bodies, Ethylmalonic acid, Methylmalonic acid, Malonylcarnitine, 2-Methylbutyrylcarnitine, 2-Hydroxy-3-methylvalerate, 2-Methylbutyrylglycine, 2-Ethylhydracrylic acid, Tiglylglycine, Tiglylgycine, 2-Methylacetoacetic acid, 2-Methyl-3-hydroxybutyrate, Tiglylcarnitine, Tiglycarnitine, 2-Methyl-3-hydroxybutyryl-carnitine, 2-Methyl-3-hydroxy-butyrylcarnitine, 3-Aminoisobutyric acid, 3-Hydroxypropionic acid, Beta-alanine, 3-Hydroxypropionate, Propionylglycine, Propionylcarnitine, R,S-Methylcitrate, Methylmalonylcarnitine, 3-Methyl-glutaconyl-CoA

Linked pathways: Ketolysis; Ketone body synthesis
Notes on components:
- alloisoleucine: Connection of this metabolite to pathway is unclear, figure in book links this to the protein?)
- alloisoleucine: Assumed to be the L-form, according to [https://en.wikipedia.org/wiki/Isoleucine] Table with isomers, where the synonym of L-alloisoleucine is alloisoleucine.
- BCKDHA {TPP}: E1 uses thiamine pyrophosphate (TPP) as a catalytic cofactor.
- Biotin: "alpha subunit is covalently bound to biotin, which is essential for the ATP-dependent carboxylation". Source: [https://en.wikipedia.org/wiki/Methylcrotonyl-CoA_carboxylase#Protein]
- AUH: AKA Methylglutaconyl-CoA hydratase
- MCCC1: "alpha subunit is covalently bound to biotin, which is essential for the ATP-dependent carboxylation". Source: [https://en.wikipedia.org/wiki/Methylcrotonyl-CoA_carboxylase#Protein]
- 2-Hydroxyisovalerate: aka 2-hydroxy-3-methylbutyrate
- S-2-carboxypropylcysteine: AKA S-2-carboxypropyl-cysteine; annotated based on closest match in PubChem compound (carboxypropyl-cysteine, which doesn't specifiy the location and orientation of the carboxypropyl group).
- 3-Hydroxyisobutyrylcarnitine: aka 3-Hydroxyisobutyryl-carnitine
- 2-Methylaceto-acetyl-CoA: AKA 2-methyl-3-oxobutanoyl-CoA
- Tiglyl-CoA: AKA 2-methylcrotonoyl-CoA
- 2-Methylbutyryl-CoA: AKA 2-methylbutanoyl-CoA
- 2-Oxo-3-methylvalerate: AKA 3-methyl-2-oxovalerate, a Branched-chain-keto acid (BCKA)
- ACADSB: MBD is abbreviation for disorder, not for the protein/gene
- Malonyl-CoA: Potentially interesting Rhea ID: https://www.rhea-db.org/rhea/18817 , for reaction with malonate and Acetyl-CoA, however no directionality known.
- ACAT1: AKA ACAT1, confirmed with disorder Table from book and link to UniProt from Rhea
- ECHS1: aka ECHS1, protein confirmed by Rhea and UniProt
- Methacrylyl-CoA: AKA (2E)-2-methylpropenoyl-CoA (Rhea match)
- Propionyl-CoA: AKA propanoyl-CoA in Rhea
- 3-Hydroxyisobutyrate: AKA (S)-3-hydroxy-2-methylpropanoate in Rhea
- MMUT: AKA MMUT, confired by Rhea linking to UniProt and Table in book on disorders.
- C5-Hydroxyacylcarnitine: AKA C5-OH Acylcarnitine ; no ID found in Pubchem, ChEBI, HMDB. Metabolite is considered a biomarker for several IMDs, see https://dshs.texas.gov/newborn/pdf/ACT-ElevatedC5-OH.pdf for details
- 2-Hydroxy-3-methylvalerate: aka 2-hydroxy-3-methylpentanoic acid
- 2-Methylbutyrylglycine: AKA N-(2-methylbutanoyl)glycine
- 2-Methyl-3-hydroxybutyryl-carnitine: aka 2-Methyl-3-hydroxybutyrylcarnitine, 2-Methyl-3-hydroxy-butyrylcarnitine, 2-Methyl-3-hydroxy-butyryl-carnitine, 2-Methyl-3-hydroxybutyryl-carnitine, 2-Methyl-3-hydroxybutyryl carnitine
- 2-Methyl-3-hydroxy-butyrylcarnitine: aka 2-Methyl-3-hydroxybutyrylcarnitine, 2-Methyl-3-hydroxy-butyrylcarnitine, 2-Methyl-3-hydroxy-butyryl-carnitine, 2-Methyl-3-hydroxybutyryl-carnitine, 2-Methyl-3-hydroxybutyryl carnitine
- R,S-Methylcitrate: aka (2R,3S)-2-methylcitrate(3−)
- BCKDHB {TPP}: E1 uses thiamine pyrophosphate (TPP) as a catalytic cofactor.
Literature for components:
- AUH: PMID 12467702
- MCCC1: PMID 17360195
- MCCC2: PMID 17360195
References:
- Agnihotri G et al. (2003) Enoyl-CoA hydratase. reaction, mechanism, and inhibition. Bioorg Med Chem. PMID 12467702
- Chu CH et al. (2007) Expression, purification, characterization of human 3-methylcrotonyl-CoA carboxylase (MCCC). Protein Expr Purif. PMID 17360195
- Blau N et al. (2014) Physician's Guidee to the Diagnosis, Treatment, and Follow-Up of Inherited Metabolic Diseases Springer ISBN 3642403360. ISBN 3642403360